glycolipid desaturation

Organism: Solanum lycopersicum
Source: TomatoCyc table of 20230103 (computationally predicted pathway/genome database)

Identifier: PWY-782
Synonyms: fatty acid desaturation; polyunsaturated glycolipid biosynthesis
Pathway class: Glycolipid Biosynthesis
Linked pathways: 1-18:2-2-18:2-monogalactosyldiacylglycerol -> galactolipid biosynthesis I; 1-16:0-2-18:2-digalactosyldiacylglycerol -> galactolipid biosynthesis I; 1-18:1-2-16:0-digalactosyldiacylglycerol -> galactolipid biosynthesis I; 1-18:2-2-18:2-digalactosyldiacylglycerol -> galactolipid biosynthesis I; 1-18:1-2-16:0-monogalactosyldiacylglycerol -> galactolipid biosynthesis I
Evidence in the reference record: computational

Summary (from the reference record of this pathway):
Fatty acids constitute a major component of plant membranes in the form of glycerolipids, mainly phosphoglycerolipids and glycosylglycerolipids. The majority of them have C16 or C18 carbon chains and are attached to the sn-1 and sn-2 positions of the glycerol backbone. In Arabidopsis, the major fatty acids are C16:0, C16:1, C16:2, C16:3, C18:1, C18:2, and C18:3. Unsaturated fatty acids are significant to membrane functions such as photosynthesis and cold tolerance. C16:3 and C18:3 together make up more than 90% of the fatty acid content of monogalactosyldiacylglycerol (MGDG), a major glycosylglycerolipid of leaf chloroplast membranes. C18:1 is desaturated from C18:0 in the form of stearoyl-ACP (oleate biosynthesis I (plants)) and is subsequently incorporated into glycerolipids. The rest of the unsaturated fatty acids, C16:1, C16:2, C16:3, C18:2 and C18:3, on the other hand, are desaturated from C16:0 or C18:1 after C16:0 and C18:1 are incorporated into glycerolipids. These latter desaturation processes are catalyzed by membrane-bound fatty acid desaturases, and occur in chloroplasts and ER. Fatty acid desaturation is best studied in Arabidopsis using desaturase mutants. The depicted glycosylglyceride desaturation pathway illustrates the biosynthesis of 18:3-16:3-MGDG and 18:3-18:3-DGDG, the two most abundant glycosylglycerolipid found in chloroplast membranes. It is noteworthy that desaturation occurs on both sn-1 and sn-2 acyl chains, and that the order of the desaturation steps on one chain versus the other is not known. Here, all the possible steps are presented.

Reaction steps:
1. 1-18:1-2-16:0-monogalactosyldiacylglycerol + dioxygen + 2 reduced ferredoxin [iron-sulfur] cluster + 2 H+ => 1-18:2-2-16:0-monogalactosyldiacylglycerol + 2 H2O + 2 oxidized ferredoxin [iron-sulfur] cluster (EC 1.14.19.23; RXN-8294)
   no enzyme is linked to this step in the database
2. 1-18:2-2-16:0-monogalactosyldiacylglycerol + dioxygen + 2 reduced ferredoxin [iron-sulfur] cluster + 2 H+ => 1-18:3-2-16:0-monogalactosyldiacylglycerol + 2 H2O + 2 oxidized ferredoxin [iron-sulfur] cluster (EC 1.14.19.35; RXN-8295)
   no enzyme is linked to this step in the database
3. 1-18:3-2-16:0-monogalactosyldiacylglycerol + dioxygen + 2 reduced ferredoxin [iron-sulfur] cluster + 2 H+ => 1-18:3-2-16:1-monogalactosyldiacylglycerol + 2 H2O + 2 oxidized ferredoxin [iron-sulfur] cluster (EC 1.14.19.42; RXN-8307)
   enzyme: 1-18:3-2-16:0-monogalactosyldiacylglycerol desaturase, encoded by Solyc03g116730.5
4. 1-18:2-2-16:0-monogalactosyldiacylglycerol + dioxygen + 2 reduced ferredoxin [iron-sulfur] cluster + 2 H+ => 1-18:2-2-16:1-monogalactosyldiacylglycerol + 2 H2O + 2 oxidized ferredoxin [iron-sulfur] cluster (EC 1.14.19.42; RXN-8304)
   enzyme: 1-18:2-2-16:0-monogalactosyldiacylglycerol desaturase, encoded by Solyc03g116730.5
   follows step 1
5. 1-18:1-2-16:0-monogalactosyldiacylglycerol + dioxygen + 2 reduced ferredoxin [iron-sulfur] cluster + 2 H+ => 1-18:1-2-16:1-monogalactosyldiacylglycerol + 2 H2O + 2 oxidized ferredoxin [iron-sulfur] cluster (EC 1.14.19.42; RXN-1728)
   enzyme: 1-18:1-2-16:0-monogalactosyldiacylglycerol desaturase, encoded by Solyc03g116730.5
6. 1-18:1-2-16:1-monogalactosyldiacylglycerol + dioxygen + 2 reduced ferredoxin [iron-sulfur] cluster + 2 H+ => 1-18:2-2-16:1-monogalactosyldiacylglycerol + 2 H2O + 2 oxidized ferredoxin [iron-sulfur] cluster (EC 1.14.19.23; RXN-8296)
   no enzyme is linked to this step in the database
7. 1-18:2-2-16:1-monogalactosyldiacylglycerol + dioxygen + 2 reduced ferredoxin [iron-sulfur] cluster + 2 H+ => 1-18:3-2-16:1-monogalactosyldiacylglycerol + 2 H2O + 2 oxidized ferredoxin [iron-sulfur] cluster (EC 1.14.19.35; RXN-8297)
   no enzyme is linked to this step in the database
   follows step 4
8. 1-18:3-2-16:1-monogalactosyldiacylglycerol + dioxygen + 2 reduced ferredoxin [iron-sulfur] cluster + 2 H+ => 1-18:3-2-16:2-monogalactosyldiacylglycerol + 2 H2O + 2 oxidized ferredoxin [iron-sulfur] cluster (EC 1.14.19.23; RXN-8308)
   no enzyme is linked to this step in the database
   follows step 3
9. 1-18:1-2-16:1-monogalactosyldiacylglycerol + dioxygen + 2 reduced ferredoxin [iron-sulfur] cluster + 2 H+ => 1-18:1-2-16:2-monogalactosyldiacylglycerol + 2 H2O + 2 oxidized ferredoxin [iron-sulfur] cluster (EC 1.14.19.23; RXN-8302)
   no enzyme is linked to this step in the database
   follows step 5
10. 1-18:1-2-16:2-monogalactosyldiacylglycerol + dioxygen + 2 reduced ferredoxin [iron-sulfur] cluster + 2 H+ => 1-18:2-2-16:2-monogalactosyldiacylglycerol + 2 H2O + 2 oxidized ferredoxin [iron-sulfur] cluster (EC 1.14.19.23; RXN-8298)
   no enzyme is linked to this step in the database
11. 1-18:2-2-16:2-monogalactosyldiacylglycerol + dioxygen + 2 reduced ferredoxin [iron-sulfur] cluster + 2 H+ => 1-18:3-2-16:2-monogalactosyldiacylglycerol + 2 H2O + 2 oxidized ferredoxin [iron-sulfur] cluster (EC 1.14.19.35; RXN-8299)
   no enzyme is linked to this step in the database
12. 1-18:3-2-16:2-monogalactosyldiacylglycerol + dioxygen + 2 reduced ferredoxin [iron-sulfur] cluster + 2 H+ => 1-18:3-2-16:3-monogalactosyldiacylglycerol + 2 H2O + 2 oxidized ferredoxin [iron-sulfur] cluster (EC 1.14.19.35; RXN-8309)
   no enzyme is linked to this step in the database
   follows step 8
13. 1-18:1-2-16:2-monogalactosyldiacylglycerol + dioxygen + 2 reduced ferredoxin [iron-sulfur] cluster + 2 H+ => 1-18:1-2-16:3-monogalactosyldiacylglycerol + 2 H2O + 2 oxidized ferredoxin [iron-sulfur] cluster (EC 1.14.19.35; RXN-8303)
   no enzyme is linked to this step in the database
   follows step 9
14. 1-18:1-2-16:3-monogalactosyldiacylglycerol + dioxygen + 2 reduced ferredoxin [iron-sulfur] cluster + 2 H+ => 1-18:2-2-16:3-monogalactosyldiacylglycerol + 2 H2O + 2 oxidized ferredoxin [iron-sulfur] cluster (EC 1.14.19.23; RXN-8300)
   no enzyme is linked to this step in the database
15. 1-18:2-2-16:1-monogalactosyldiacylglycerol + dioxygen + 2 reduced ferredoxin [iron-sulfur] cluster + 2 H+ => 1-18:2-2-16:2-monogalactosyldiacylglycerol + 2 H2O + 2 oxidized ferredoxin [iron-sulfur] cluster (EC 1.14.19.23; RXN-8305)
   no enzyme is linked to this step in the database
   follows step 4
16. 1-18:2-2-16:2-monogalactosyldiacylglycerol + dioxygen + 2 reduced ferredoxin [iron-sulfur] cluster + 2 H+ => 1-18:2-2-16:3-monogalactosyldiacylglycerol + 2 H2O + 2 oxidized ferredoxin [iron-sulfur] cluster (EC 1.14.19.35; RXN-8306)
   no enzyme is linked to this step in the database
   follows step 10
17. 1-18:2-2-16:3-monogalactosyldiacylglycerol + dioxygen + 2 reduced ferredoxin [iron-sulfur] cluster + 2 H+ => 1-18:3-2-16:3-monogalactosyldiacylglycerol + 2 H2O + 2 oxidized ferredoxin [iron-sulfur] cluster (EC 1.14.19.35; RXN-8301)
   no enzyme is linked to this step in the database
   follows step 14
18. 1-18:2-2-18:2-monogalactosyldiacylglycerol + dioxygen + 2 reduced ferredoxin [iron-sulfur] cluster + 2 H+ => 1-18:3-2-18:2-monogalactosyldiacylglycerol + 2 H2O + 2 oxidized ferredoxin [iron-sulfur] cluster (EC 1.14.19.35; RXN-8366)
   no enzyme is linked to this step in the database
19. 1-18:3-2-18:2-monogalactosyldiacylglycerol + dioxygen + 2 reduced ferredoxin [iron-sulfur] cluster + 2 H+ => 1-18:3-2-18:3-monogalactosyldiacylglycerol + 2 H2O + 2 oxidized ferredoxin [iron-sulfur] cluster (EC 1.14.99.35; RXN-8369)
   no enzyme is linked to this step in the database
20. 1-18:2-2-18:2-monogalactosyldiacylglycerol + dioxygen + 2 reduced ferredoxin [iron-sulfur] cluster + 2 H+ => 1-18:2-2-18:3-monogalactosyldiacylglycerol + 2 H2O + 2 oxidized ferredoxin [iron-sulfur] cluster (EC 1.14.19.35; RXN-8367)
   no enzyme is linked to this step in the database
21. 1-18:2-2-18:3-monogalactosyldiacylglycerol + dioxygen + 2 reduced ferredoxin [iron-sulfur] cluster + 2 H+ => 1-18:3-2-18:3-monogalactosyldiacylglycerol + 2 H2O + 2 oxidized ferredoxin [iron-sulfur] cluster (EC 1.14.19.35; RXN-8368)
   no enzyme is linked to this step in the database
22. 1-18:1-2-16:0-digalactosyldiacylglycerol + dioxygen + 2 reduced ferredoxin [iron-sulfur] cluster + 2 H+ => 1-18:2-2-16:0-digalactosyldiacylglycerol + 2 H2O + 2 oxidized ferredoxin [iron-sulfur] cluster (EC 1.14.19.23; RXN-8363)
   no enzyme is linked to this step in the database
23. 1-18:2-2-16:0-digalactosyldiacylglycerol + dioxygen + a reduced two electron carrier => 1-18:3-2-16:0-digalactosyldiacylglycerol + 2 H2O + an oxidized electron carrier (EC 1.14.19.35; RXN-8364)
   no enzyme is linked to this step in the database
24. 1-18:2-2-18:2-digalactosyldiacylglycerol + dioxygen + 2 reduced ferredoxin [iron-sulfur] cluster + 2 H+ => 1-18:2-2-18:3-digalactosyldiacylglycerol + 2 H2O + 2 oxidized ferredoxin [iron-sulfur] cluster (EC 1.14.19.35; RXN-8313)
   no enzyme is linked to this step in the database
25. 1-18:2-2-18:3-digalactosyldiacylglycerol + dioxygen + 2 reduced ferredoxin [iron-sulfur] cluster + 2 H+ => 1-18:3-2-18:3-digalactosyldiacylglycerol + 2 H2O + 2 oxidized ferredoxin [iron-sulfur] cluster (EC 1.14.19.35; RXN-8314)
   no enzyme is linked to this step in the database
26. 1-18:2-2-18:2-digalactosyldiacylglycerol + dioxygen + 2 reduced ferredoxin [iron-sulfur] cluster + 2 H+ => 1-18:3-2-18:2-digalactosyldiacylglycerol + 2 H2O + 2 oxidized ferredoxin [iron-sulfur] cluster (EC 1.14.19.35; RXN-8310)
   no enzyme is linked to this step in the database
27. 1-18:3-2-18:2-digalactosyldiacylglycerol + dioxygen + 2 reduced ferredoxin [iron-sulfur] cluster + 2 H+ => 1-18:3-2-18:3-digalactosyldiacylglycerol + 2 H2O + 2 oxidized ferredoxin [iron-sulfur] cluster (EC 1.14.19.35; RXN-8311)
   no enzyme is linked to this step in the database
28. 1-16:0-2-18:2-digalactosyldiacylglycerol + dioxygen + 2 reduced ferredoxin [iron-sulfur] cluster + 2 H+ => 1-16:0-2-18:3-digalactosyldiacylglycerol + 2 H2O + 2 oxidized ferredoxin [iron-sulfur] cluster (EC 1.14.19.35; RXN-8365)
   no enzyme is linked to this step in the database

Genes (1): Solyc03g116730
